Dimethylallyl diphosphate biosynthesis in Perca flavescens

Class: Isoprenoid biosynthesis. Proteins placed by automatic annotation (unreviewed entries).

Sub-pathway: dimethylallyl diphosphate from isopentenyl diphosphate
Step 1 of 1: isopentenyl-diphosphate Delta-isomerase (EC 5.3.3.2). Genes: EPR50_G00222270 (A0A484C7W1)
  isopentenyl diphosphate = dimethylallyl diphosphate [RHEA:23284]
